# Thiamine metabolism - Kangiella profundi
KEGG pathway kpd00730
Organism: Kangiella profundi (Prokaryotes > Bacteria > other Gammaproteobacteria > Kangiella)
Derived from the reference map by orthology, which does not show that the pathway is active here.
Class: Metabolism > Metabolism of cofactors and vitamins

Thiamine biosynthesis, prokaryotes, AIR (+ DXP/tyrosine) => TMP/TPP (module M00127, partly present)
1) Sulfur-carrier protein => Adenylyl-[sulfur-carrier protein]. Reaction R07459. No gene is listed for this step.
2) Adenylyl-[sulfur-carrier protein] => Thiocarboxy-[sulfur-carrier protein]. Reaction R07461. No gene is listed for this step.
3) New starting compound: L-Tyrosine => Iminoglycine. Reaction R10246. No gene is listed for this step.
4) 1-Deoxy-D-xylulose 5-phosphate + Iminoglycine + Thiocarboxy-[sulfur-carrier protein] => 2-[(2R,5Z)-2-Carboxy-4-methylthiazol-5(2H)-ylidene]ethyl phosphate. 1-Deoxy-D-xylulose 5-phosphate + Iminoglycine + Thiocarboxy-[sulfur-carrier protein] <=> 2-[(2R,5Z)-2-Carboxy-4-methylthiazol-5(2H)-ylidene]ethyl phosphate + Sulfur-carrier protein + 2 H2O (R10247, EC 2.8.1.10). Catalysed by thiazole synthase: CW740_00390.
5) 2-[(2R,5Z)-2-Carboxy-4-methylthiazol-5(2H)-ylidene]ethyl phosphate => 2-(2-Carboxy-4-methylthiazol-5-yl)ethyl phosphate. Reaction R09977. No gene is listed for this step.
6) New starting compound: Aminoimidazole ribotide => 4-Amino-2-methyl-5-(phosphooxymethyl)pyrimidine. Aminoimidazole ribotide + S-Adenosyl-L-methionine <=> 4-Amino-2-methyl-5-(phosphooxymethyl)pyrimidine + 5'-Deoxyadenosine + L-Methionine + Formate + CO (R03472, EC 4.1.99.17). Catalysed by phosphomethylpyrimidine synthase: CW740_00375.
7) 4-Amino-2-methyl-5-(phosphooxymethyl)pyrimidine => 4-Amino-5-hydroxymethyl-2-methylpyrimidine diphosphate. ATP + 4-Amino-2-methyl-5-(phosphooxymethyl)pyrimidine <=> ADP + 4-Amino-5-hydroxymethyl-2-methylpyrimidine diphosphate (R04509, EC 2.7.4.7). Catalysed by hydroxymethylpyrimidine kinase / phosphomethylpyrimidine kinase / thiamine-phosphate diphosphorylase: CW740_00395.
8) 4-Amino-5-hydroxymethyl-2-methylpyrimidine diphosphate + 2-(2-Carboxy-4-methylthiazol-5-yl)ethyl phosphate => Thiamin monophosphate. 4-Amino-5-hydroxymethyl-2-methylpyrimidine diphosphate + 2-(2-Carboxy-4-methylthiazol-5-yl)ethyl phosphate <=> Thiamin monophosphate + Diphosphate + CO2 (R10712, EC 2.5.1.3). Catalysed by hydroxymethylpyrimidine kinase / phosphomethylpyrimidine kinase / thiamine-phosphate diphosphorylase: CW740_00395.
9) Thiamin monophosphate => Thiamin diphosphate. ATP + Thiamin monophosphate <=> ADP + Thiamin diphosphate (R00617, EC 2.7.4.16). Catalysed by thiamine-monophosphate kinase: thiL (CW740_02160).

Thiamine salvage pathway, HMP/HET => TMP (module M00899, partly present)
1) 5-(2-Hydroxyethyl)-4-methylthiazole => 4-Methyl-5-(2-phosphooxyethyl)thiazole. Reaction R04448. No gene is listed for this step.
2) New starting compound: 4-Amino-5-hydroxymethyl-2-methylpyrimidine => 4-Amino-2-methyl-5-(phosphooxymethyl)pyrimidine. ATP + 4-Amino-5-hydroxymethyl-2-methylpyrimidine <=> ADP + 4-Amino-2-methyl-5-(phosphooxymethyl)pyrimidine (R03471, EC 2.7.1.49). Catalysed by hydroxymethylpyrimidine kinase / phosphomethylpyrimidine kinase / thiamine-phosphate diphosphorylase: CW740_00395.
3) 4-Amino-2-methyl-5-(phosphooxymethyl)pyrimidine => 4-Amino-5-hydroxymethyl-2-methylpyrimidine diphosphate. Reaction R04509 (CW740_00395), as in step 7 of module M00127.
4) 4-Amino-5-hydroxymethyl-2-methylpyrimidine diphosphate + 4-Methyl-5-(2-phosphooxyethyl)thiazole => Thiamin monophosphate. 4-Amino-5-hydroxymethyl-2-methylpyrimidine diphosphate + 4-Methyl-5-(2-phosphooxyethyl)thiazole <=> Diphosphate + Thiamin monophosphate (R03223, EC 2.5.1.3). Catalysed by hydroxymethylpyrimidine kinase / phosphomethylpyrimidine kinase / thiamine-phosphate diphosphorylase: CW740_00395.

Further reactions
  Glycine => Iminoglycine. Glycine + Oxygen <=> Iminoglycine + Hydrogen peroxide (R07463, EC 1.4.3.19). Catalysed by glycine oxidase: thiO (CW740_00380).
  Thiamin monophosphate => Thiamine. Thiamin monophosphate + H2O <=> Thiamine + Orthophosphate (R02135, EC 3.1.3.1, 3.1.3.100). Catalysed by alkaline phosphatase: CW740_04865, CW740_04870; ribosome biogenesis GTPase / thiamine phosphate phosphatase: CW740_02300.
  Thiamin diphosphate => Thiamin monophosphate. Thiamin diphosphate + H2O <=> Thiamin monophosphate + Orthophosphate (R00615, EC 3.6.1.-). Catalysed by ribosome biogenesis GTPase / thiamine phosphate phosphatase: CW740_02300.
  Thiamin diphosphate => Thiamin triphosphate. Thiamin diphosphate + ADP <=> Thiamin triphosphate + AMP (R11319, EC 2.7.4.3). Catalysed by adenylate kinase: CW740_04940.
  Thiamine => Thiamin monophosphate. ATP + Thiamine <=> ADP + Thiamin monophosphate (R02134, EC 2.7.1.89). Catalysed by thiamine kinase: CW740_05545.
  D-Glyceraldehyde 3-phosphate + Pyruvate => 1-Deoxy-D-xylulose 5-phosphate. Pyruvate + D-Glyceraldehyde 3-phosphate <=> 1-Deoxy-D-xylulose 5-phosphate + CO2 (R05636, EC 2.2.1.7). Catalysed by 1-deoxy-D-xylulose-5-phosphate synthase: CW740_02170.
  [Enzyme]-cysteine + L-Cysteine => [Enzyme]-S-sulfanylcysteine. [Enzyme]-cysteine + L-Cysteine <=> [Enzyme]-S-sulfanylcysteine + L-Alanine (R07460, EC 2.8.1.7). Catalysed by cysteine desulfurase: CW740_07085.
